A KEGG organism pathway
Organism: Staphylococcus lugdunensis HKU09-01 (Prokaryotes > Bacteria > Bacilli > Staphylococcus)
The steps and any description are KEGG's general ones. This genome's genes are matched to them by orthology.

## Reactions
* beta-Alanine <=> 3-Oxopropanoate. beta-Alanine + 2-Oxoglutarate <=> 3-Oxopropanoate + L-Glutamate (R00908, EC 2.6.1.19). Catalysed by 4-aminobutyrate aminotransferase: SLGD_00392.
* 3-Aminopropanal => beta-Alanine. 3-Aminopropanal + NAD+ + H2O <=> beta-Alanine + NADH + H+ (R00904, EC 1.2.1.3). Catalysed by aldehyde dehydrogenase (NAD+): SLGD_00479, SLGD_00902.
* 4-Aminobutyraldehyde => 4-Aminobutanoate. 4-Aminobutyraldehyde + NAD+ + H2O <=> 4-Aminobutanoate + NADH + H+ (R02549, EC 1.2.1.3). Catalysed by aldehyde dehydrogenase (NAD+): SLGD_00479, SLGD_00902.

Name of this pathway: beta-Alanine metabolism - Staphylococcus lugdunensis HKU09-01
KEGG pathway slg00410
Class: Metabolism > Metabolism of other amino acids
